CTP biosynthesis via de novo pathway in Dietzia timorensis

Class: Pyrimidine metabolism. Proteins placed by automatic annotation (unreviewed entries).

Sub-pathway: UDP from UMP (UMPK route)
Step 1 of 1: UMP kinase (EC 2.7.4.22). Genes: pyrH (BJL86_1847, A0A173LM08)
  UMP + ATP = UDP + ADP [RHEA:24400]

Sub-pathway: CTP from UDP
Step 2 of 2: CTP synthase (glutamine hydrolyzing) (EC 6.3.4.2). Genes: pyrG (BJL86_1498, A0A173LIY9)
  UTP + L-glutamine + ATP + H2O = CTP + L-glutamate + ADP + phosphate + 2 H(+) [RHEA:26426]
  UTP + NH4(+) + ATP = CTP + ADP + phosphate + 2 H(+) [RHEA:16597]
  L-glutamine + H2O = L-glutamate + NH4(+) [RHEA:15889]
